One subsystem of EMBL GEMs Hymenobacter aerophilus DSM 13606, a genome-scale metabolic model of Hymenobacter aerophilus DSM 13606: 6 reactions and 6 genes.
The model file names no subsystems; reactions are grouped by the subsystem or pathway that their identifiers have in BiGG, VMH, KEGG or MetaCyc, so a group may be only a fragment of its pathway.

- L-Glutamine + H2O => L-Glutamate + Ammonium in the periplasm. Glutaminase (EC 6.3.5.5), encoded by WP_083937854.1.
- ATP + L-Glutamate + Ammonium => ADP + L-Glutamine + H+ + Phosphate in the cytosol. Glutamine synthetase (EC 6.3.1.2), encoded by WP_019947207.1.
- L-Glutamine + H2O => L-Glutamate + Ammonium in the cytosol. Glutaminase (EC 6.3.5.5), encoded by WP_019947223.1.
- L-Glutamate + H+ => 4-Aminobutanoate + CO2 in the cytosol. Glutamate Decarboxylase (EC 4.1.1.15), encoded by WP_019947813.1.
- L-Glutamate + H2O + NAD+ => 2-Oxoglutarate + H+ + NADH + Ammonium in the cytosol. Glutamate dehydrogenase  NAD (EC 1.4.1.4), encoded by WP_019948977.1.
- L-Glutamate + H2O + NADP+ <=> 2-Oxoglutarate + H+ + NADPH + Ammonium in the cytosol. Glutamate dehydrogenase (NADP) (EC 1.4.1.4), encoded by WP_019948977.1 or WP_019948991.1.

Subsystem: Glutamate metabolism